Organism: Zea mays Oh43
Source: MaizeGDB_E2P2_Oh43 E2P2 pathway table (computationally predicted pathway/genome database)

Reaction steps:
1. L-glutamate + ATP => γ-L-glutamyl 5-phosphate + ADP (EC 2.7.2.11)
   enzyme: glutamate 5-kinase, encoded by Zm00039ab139570, Zm00039ab295410, Zm00039ab355030, Zm00039ab375620
2. γ-L-glutamyl 5-phosphate + NADPH + H+ => L-glutamate 5-semialdehyde + phosphate + NADP+ (EC 1.2.1.41)
   enzyme: glutamate-5-semialdehyde dehydrogenase, encoded by Zm00039ab139570, Zm00039ab295410, Zm00039ab355030, Zm00039ab375620
3. L-glutamate 5-semialdehyde <=> H+ + H2O + (S)-1-pyrroline-5-carboxylate (spontaneous)
4. (S)-1-pyrroline-5-carboxylate + NAD(P)H + 2 H+ => L-proline + NAD(P)+ (EC 1.5.1.2)
   enzyme: pyrroline-5-carboxylate reductase, encoded by Zm00039ab142760

Genes (5): Zm00039ab139570, Zm00039ab295410, Zm00039ab355030, Zm00039ab375620, Zm00039ab142760

This is the pathway L-proline biosynthesis I

Identifier: PROSYN-PWY
Pathway class: L-proline Biosynthesis
Linked pathways: L-glutamate -> L-glutamate Biosynthesis
Evidence in the reference record: experimental
